Cysteine and methionine metabolism in Burkholderia aenigmatica
Subsystem of 2015348.3 (emmamglass/ProbioticsAndWomensHealth), a genome-scale metabolic model of Burkholderia aenigmatica. It holds 31 reactions and 53 genes.
The model file names no subsystems; reactions are grouped by the subsystem or pathway that their identifiers have in BiGG, VMH, KEGG or MetaCyc, so a group may be only a fragment of its pathway.
Gene identifiers with a prefix, such as bcon:NL30_36130, appear to be sequence matches in KEGG and can belong to other species.

reaction | equation | compartment | EC | gene rule | PMID
L-Cystine L-Cysteine-Lyase (Deaminating) | L-Cystine + H2O <=> Thiocysteine + NH3 + Pyruvate | cytosol | 4.4.1.1, 4.4.1.8 | bcon:NL30_36130 or bur:Bcep18194_A5078 or pym:AK972_3211 or bur:Bcep18194_B0833 | -
L-cysteate bisulfite-lyase (deaminating) | L-Cysteate + H2O <=> Sulfite + NH3 + Pyruvate | cytosol | 4.4.1.25 | bur:Bcep18194_C6869 | -
3-Mercaptopyruvate:cyanide sulfurtransferase | Sulfite + Mercaptopyruvate <=> Pyruvate + H2S2O3 | cytosol | 2.8.1.2 | bur:Bcep18194_B2215 or bri:FDF13_08965 | -
O3-Acetyl-L-serine acetate-lyase (adding hydrogen sulfide) | H2S2O3 + O-Acetyl-L-serine <=> S-sulfocysteine + Acetate + H+ | cytosol | 2.5.1.47, 2.5.1.48 | bur:Bcep18194_A4168 | -
Beta-cystathionase | (2R)-2-azaniumyl-4-{[(2R)-2-azaniumyl-2-carboxylatoethyl]sulfanyl}butanoate + H2O => Homocysteine + NH3 + Pyruvate | cytosol | 4.4.1.8 | bcon:NL30_36130 or bur:Bcep18194_A5078 or pym:AK972_3211 or bur:Bcep18194_B0833 | -
5-Methyltetrahydrofolate:L-homocysteine S-methyltransferase | 5-Methyltetrahydrofolate + Homocysteine <=> L-Methionine + Tetrahydrofolate | cytosol | 2.1.1.13 | bcon:NL30_27680 or daa:AKL17_2636 or bur:Bcep18194_A6259 | -
2-keto-4-methylthiobutyrate transamination | 4-methylthio 2-oxobutyrate + L-Glutamate <=> L-Methionine + 2-Oxoglutarate | cytosol | 2.6.1.5, 2.6.1.57 | bct:GEM_1265 or bur:Bcep18194_A5539 or bur:Bcep18194_B1670 | -
L-Cysteate:2-oxoglutarate aminotransferase | 2-Oxoglutarate + L-Cysteate <=> 3-Sulfopyruvate + L-Glutamate | cytosol | 2.6.1.1 | dpy:BA022_14370 or mema:MMAB1_1916 | -
3-Sulfino-L-Alanine:2-Oxoglutarate Aminotransferase | 3-Sulfinoalanine + 2-Oxoglutarate <=> 3-Sulfinopyruvate + L-Glutamate | cytosol | 2.6.1.1 | dpy:BA022_14370 or mema:MMAB1_1916 | -
CGT | Mercaptopyruvate + L-Glutamate <=> 2-Oxoglutarate + L-Cysteine | cytosol | 2.6.1.1, 2.6.1.3 | dpy:BA022_14370 or mema:MMAB1_1916 | -
L-Cysteine Hydrogen-Sulfide-Lyase (Deaminating; Pyruvate-Forming) | H2O + L-Cysteine => NH3 + Pyruvate + H+ + H2S | cytosol | 4.1.99.1, 4.4.1.1, 4.4.1.28 | bcon:NL30_36130 or bur:Bcep18194_A5078 or pym:AK972_3211 or bur:Bcep18194_B0833 | -
O-Acetyl-L-Homoserine:Hydrogen Sulfide S-(3-Amino-3-Carboxypropyl)Transferase | O-Acetyl-L-homoserine + H2S => Acetate + Homocysteine | cytosol | 2.5.1.49, 4.2.99.10 | bur:Bcep18194_B2422 | -
5-Methyltetrahydropteroyltriglutamate---Homocysteine S-Methyltransferase | Homocysteine + 5-Methyltetrahydropteroyltri-L-glutamate => L-Methionine + Tetrahydropteroyltri-L-glutamate | cytosol | 2.1.1.14 | bur:Bcep18194_B0362 or bmec:WJ16_19205 or gry:D7I44_01340 | -
Methionine Adenosyltransferase | H2O + ATP + L-Methionine => Phosphate + PPi + S-Adenosyl-L-methionine + H+ | cytosol | 2.5.1.6 | bcj:BCAL0509 | -
DNA (cytosine-5-)-methyltransferase | S-Adenosyl-L-methionine + DNA cytosine <=> S-Adenosyl-homocysteine + DNA 5-methylcytosine + H+ | cytosol | 2.1.1.37 | amij:EQM06_00700 or sch:Sphch_2414 or papi:SG18_26575 or bpsh:DR55_525 or kmi:VW41_01990 or dsw:QR90_05065 or mani:DP067_03585 | -
S-Adenosyl-L-homocysteine homocysteinylribohydrolase | H2O + S-Adenosyl-homocysteine <=> S-Ribosylhomocysteine + Adenine | cytosol | 3.2.2.9 | bceo:I35_1348 or metx:A3862_03540 | -
5'-methylthioadenosine nucleosidase | 5-Methylthioadenosine + H2O <=> 5-Methylthio-D-ribose + Adenine | cytosol | 3.2.2.16, 3.2.2.9 | bceo:I35_1348 or metx:A3862_03540 | -
S-Methyl-5'-Thioadenosine:Phosphate S-Methyl-5-Thio-Alpha-D-Ribosyl-Transferase | methylthioribose-1-phosphate + Adenine => Phosphate + 5-Methylthioadenosine | cytosol | 2.4.2.28 | thep:DYI95_005460 or thef:E1B22_09150 | -
Putrescine Aminopropyltransferase | S-Adenosylmethioninamine + Putrescine <=> H+ + 5-Methylthioadenosine + Spermidine | cytosol | 2.5.1.16 | bur:Bcep18194_A3721 or cti:RALTA_A2142 or bur:Bcep18194_C7063 or bur:Bcep18194_B0816 or buo:BRPE64_DCDS04380 | -
S-Adenosylmethioninamine:Spermidine 3-Aminopropyltransferase | Spermine + H+ + 5-Methylthioadenosine <=> Spermidine + S-Adenosylmethioninamine | cytosol | 2.5.1.16, 2.5.1.22 | bur:Bcep18194_A3721 or cti:RALTA_A2142 or bur:Bcep18194_C7063 or bur:Bcep18194_B0816 or buo:BRPE64_DCDS04380 | -
ADENOSYLHOMOCYSTEINASE-RXN | H2O + S-Adenosyl-homocysteine <=> Homocysteine + Adenosine | cytosol | 3.3.1.1 | bur:Bcep18194_A3375 | -
Adenosylmethionine Decarboxylase | S-Adenosyl-L-methionine + H+ => CO2 + S-Adenosylmethioninamine | cytosol | 4.1.1.50 | bcon:NL30_01845 | -
L-Methionine methanethiol-lyase (deaminating) | H2O + L-Methionine => MTTL + NH3 + 2-Oxobutyrate | cytosol | 4.4.1.11 | bcep:APZ15_26650 | -
L-methionine:oxidized-thioredoxin S-oxidoreductase | H2O + L-Methionine + trdox <=> L-Methionine S-oxide + trdrd | cytosol | 1.8.4.13, 1.8.4.14 | bcep:APZ15_09475 | -
Cysteine Synthase | H2S + O-Acetyl-L-serine => Acetate + L-Cysteine | cytosol | 2.5.1.47, 2.5.1.65 | bur:Bcep18194_A5010 or pfla:Pflav_073950 | -
(R)-2-hydroxyacid:NAD+ oxidoreductase | (2R)-3-Sulfolactate + NAD <=> NADH + H+ + 3-Sulfopyruvate | cytosol | 1.1.1.272, 1.1.1.337 | bur:Bcep18194_B2154 | -
L-Serine hydro-lyase (deaminating) | L-Serine <=> Dehydroalanine + H2O | cytosol | 4.3.1.17 | bcon:NL30_18790 or bcep:APZ15_22365 or bpyr:ABD05_12020 | -
3-Mercaptolactate:NAD+ oxidoreductase | 3-Mercaptolactate + NAD <=> NADH + H+ + Mercaptopyruvate | cytosol | 1.1.1.27 | bpar:BN117_4125 | -
Homoserine O-Succinyltransferase | Succinyl-CoA + L-Homoserine => O-Succinyl-L-homoserine + CoA | cytosol | 2.3.1.46 | tat:KUM_1209 or bcn:Bcen_2485 | -
Acetyl-CoA:L-homoserine O-acetyltransferase | Acetyl-CoA + L-Homoserine => CoA + O-Acetyl-L-homoserine | cytosol | 2.3.1.31 | tat:KUM_1209 or bcn:Bcen_2485 | -
Serine Acetyltransferase | Acetyl-CoA + L-Serine <=> CoA + O-Acetyl-L-serine | cytosol | 2.3.1.30 | bur:Bcep18194_B2625 or bceo:I35_2083 or bmec:WJ16_20140 | -